Organism: Secale cereale
Source: MapMan bin assignment (PLAZA 5.0)

Genes assigned to this bin (2):
- GWHGASIY036697
- GWHGASIY037341

MapMan bin: Solute transport > porins > outer membrane porin (OEP24)
Identifier: 24.4.4
Parent bin: Solute transport > porins
